Phosphatidylglycerol biosynthesis in Aestuariispira insulae

Class: Phospholipid metabolism. Proteins placed by automatic annotation (unreviewed entries).

Sub-pathway: phosphatidylglycerol from CDP-diacylglycerol
Step 2 of 2: phosphatidylglycerophosphatase (EC 3.1.3.27). Genes: DFP90_10141 (A0A3D9HUZ3)
  a 1,2-diacyl-sn-glycero-3-phospho-(1'-sn-glycero-3'-phosphate) + H2O = a 1,2-diacyl-sn-glycero-3-phospho-(1'-sn-glycerol) + phosphate [RHEA:33751]
